Gut microbiome atlas model msp_0024: Phenylpropanoid biosynthesis
Organism: Hungatella effluvii (metagenomic species pangenome msp_0024)
4 reactions.
The model file names no subsystems; reactions are grouped by the subsystem or pathway that their identifiers have in BiGG, VMH, KEGG or MetaCyc, so a group may be only a fragment of its pathway.

reaction | equation | compartment | EC | gene rule | PMID
phenylacrylic acid decarboxylase | H+ + 4-Coumarate → CO2 + 4-Vinylphenol | cytosol | 4.1.1.- | - | -
rxn02415 | H+ + Caffeate → CO2 + 3,4-Dihydroxystyrene | cytosol | 4.1.1.- | - | -
beta-D-Glucosyl-2-coumarinate glucohydrolase | H2O + beta-D-Glucosyl-2-coumarinate → D-Glucose + 2-Coumarinate | cytosol | 3.2.1.21 | - | -
S-adenosyl-L-methionine:caffeoyl-CoA 3-O-methyltransferase | S-Adenosyl-L-methionine + 5-Hydroxyferuloyl-CoA ⇌ S-Adenosyl-homocysteine + H+ + Sinapoyl-CoA | cytosol | 2.1.1.104 | - | -